MapMan bin: Lipid metabolism > fatty acid biosynthesis > citrate shuttle > ATP-dependent citrate lyase heterodimer > alpha chain
Species: Tarenaya hassleriana
Database: MapMan bin assignment (PLAZA 5.0)
Identifier: 5.1.1.2.1
Parent bin: Lipid metabolism > fatty acid biosynthesis > citrate shuttle > ATP-dependent citrate lyase heterodimer

Genes assigned to this bin (2):
- THA.LOC104819384
- THA.LOC104816846
